Organism: Alteromonas portus. Proteins placed by automatic annotation (unreviewed entries).

Sub-pathway: UDP from UMP (UMPK route)
Step 1 of 1: UMP kinase (EC 2.7.4.22). Genes: pyrH (E5672_01900, A0A4U0ZFM6)
  UMP + ATP = UDP + ADP [RHEA:24400]

Sub-pathway: CTP from UDP
Step 2 of 2: CTP synthase (glutamine hydrolyzing) (EC 6.3.4.2). Genes: pyrG (E5672_01645, A0A4U0ZR10)
  UTP + L-glutamine + ATP + H2O = CTP + L-glutamate + ADP + phosphate + 2 H(+) [RHEA:26426]
  L-glutamine + H2O = L-glutamate + NH4(+) [RHEA:15889]
  UTP + NH4(+) + ATP = CTP + ADP + phosphate + 2 H(+) [RHEA:16597]

Pathway: CTP biosynthesis via de novo pathway (pyrimidine metabolism) in Alteromonas portus.
